pyruvate decarboxylation to acetyl CoA

Organism: Volvox carteri
Source: VcarteriCyc enzyme list, placed on PMN pathways by enzyme name (computationally predicted pathway/genome database)

Reaction steps:
1. coenzyme A + a [pyruvate dehydrogenase E2 protein] N6-S-acetyldihydrolipoyl-L-lysine => acetyl-CoA + a [pyruvate dehydrogenase E2 protein] N6-dihydrolipoyl-L-lysine (EC 2.3.1.12; RXN0-1133)
   enzyme: lipoate acetyltransferase, encoded by Vocar.0019s0109, Vocar.0008s0302, Vocar.0002s0305
   follows step 3
2. a [pyruvate dehydrogenase E2 protein] N6-dihydrolipoyl-L-lysine + NAD+ => a [pyruvate dehydrogenase E2 protein] N6-lipoyl-L-lysine + NADH + H+ (EC 1.8.1.4; RXN0-1132)
   enzyme: dihydrolipoamide dehydrogenase, encoded by Vocar.0027s0029, Vocar.0007s0425
3. pyruvate + a [pyruvate dehydrogenase E2 protein] N6-lipoyl-L-lysine + H+ => a [pyruvate dehydrogenase E2 protein] N6-S-acetyldihydrolipoyl-L-lysine + CO2 (EC 1.2.4.1; RXN0-1134)
   enzyme: pyruvate:[dihydrolipoyllysine-residue acetyltransferase]-lipoyllysine 2-oxidoreductase, encoded by Vocar.0023s0211, Vocar.0012s0101, Vocar.0023s0019, Vocar.0035s0072

Genes (9): Vocar.0019s0109, Vocar.0008s0302, Vocar.0002s0305, Vocar.0027s0029, Vocar.0007s0425, Vocar.0023s0211, Vocar.0012s0101, Vocar.0023s0019, Vocar.0035s0072

Identifier: PYRUVDEHYD-PWY
Synonyms: pyruvate dehydrogenase complex; acetyl-CoA biosynthesis I (pyruvate dehydrogenase complex); pyruvic acid decarboxylation to acetyl CoA; pyruvate dehydrogenase system
Pathway class: Acetyl-CoA Biosynthesis; Carboxylic Acid Degradation
Part of: superpathway of acetyl-CoA biosynthesis; superpathway of cytosolic glycolysis (plants), pyruvate dehydrogenase and TCA cycle
Linked pathways: pyruvate -> Glycolysis; acetyl-CoA -> TCA cycle
Evidence in the reference record: experimental

Summary (from the reference record of this pathway):
General Information: 2-Oxo acid dehydrogenase complexes convert 2-oxo acids to the corresponding acyl-CoA derivatives in an irreversible reaction. Five members of this family are known at present, including the pyruvate dehydrogenase complex, the 2-oxoglutarate dehydrogenase complex, the branched-chain α-keto acid dehydrogenase complex, the glycine dehydrogenase complex, and the acetoin dehydrogenase complex. The 2-oxo acid dehydrogenase complexes share a common structure. They consist of three main components, namely a 2-oxo acid dehydrogenase (E1), a dihydrolipoamide acyltransferase (E2), and dihydrolipoamide dehydrogenase (E3). Plants have two forms of pyruvate dehydrogenase complex, one in the plastid and the other in the mitochondrion. The two complexes have distinct physiological roles. The plastid pyruvate dehydrogenase complex provides the main acetyl-CoA source for de novo fatty acid biosynthesis (fatty acid biosynthesis initiation I). The mitochondrial complex provides acetyl-CoA for the TCA cycle II (plants and fungi) cycle and NADH for oxidative phosphorylation. Both complexes are feedback inhibited by acetyl-CoA and NADH. However the two complexes differ in other aspects of enzyme characteristics. The mitochondrial complex but not the plastid one is regulated by phosphorylation. The plastid complex requires higher Mg2+ concentration and more alkaline pH for maximal enzyme activity [PMID 12631264].
